AGORA2 Bacillus cereus subsp cytotoxis NVH 391 98: Tryptophan metabolism
Organism: Bacillus cereus subsp cytotoxis NVH 391 98
14 reactions and 17 genes.

- 2 Acetyl-CoA <-> Acetoacetyl-CoA + CoA in the cytosol. Acetyl Coenzyme A C-Acetyltransferase (EC 2.3.1.9), encoded by BCER98_RS19480 or (BCER98_RS13770 or BCER98_RS18190) or (BCER98_RS13770 [WP_012095181.1] or BCER98_RS13770 or BCER98_RS18190 or WP_012096311.1 or BCER98_RS18190 [WP_012096047.1]).
- 2-aminomuconate(2-) + H2O + H+ + NADPH -> 2-oxoadipate(2-) + NADP+ + Ammonium in the cytosol. 2-Aminomuconate Reductase (EC 1.5.1.-), encoded by pruA [WP_011983411.1].
- chorismate + L-glutamine -> anthranilate + L-glutamate + H+ + Pyruvate in the cytosol. anthranilate synthase (EC 4.1.3.27), encoded by 315749.4.975_1.peg.
- chorismate + Ammonium -> anthranilate + H2O + H+ + Pyruvate in the cytosol. anthranilate synthase 2 (EC 4.1.3.27), encoded by ((BCER98_RS20400 or BCER98_RS20395) and unknown gene) or (prpB [WP_012094217.1] or prpB [BCER98_RS08950]).
- 5-(beta-Formylethyl)-4,6-dihydroxypicolinate + H2O + NADP+ <-> 5-(beta-Carboxyethyl)-4,6-dihydroxypicolinate + 2 H+ + NADPH in the cytosol. 5-(2-Formylethyl)-4,6-dihydroxypicolinate: NADP+ Oxidoreductase, encoded by asd [BCER98_RS12425] or asd [WP_012094894.1].
- 5-(beta-Formylethyl)-4,6-dihydroxypicolinate + H2O + NAD+ <-> 5-(beta-Carboxyethyl)-4,6-dihydroxypicolinate + 2 H+ + NADH in the cytosol. 5-(2-Formylethyl)-4,6-dihydroxypicolinate: NAD+ Oxidoreductase, encoded by asd [WP_012094894.1] or asd [BCER98_RS12425].
- H2O + 3-hydroxy-L-kynurenine -> 3-hydroxyanthranilate + L-alanine in the cytosol. 3-Hydroxy-L-Kynurenine Hydrolase (EC 3.7.1.3), encoded by kynU [WP_012094384.1] or kynU [BCER98_RS09800].
- 2 3-hydroxyanthranilate + 4 O2 -> Cinnavalininate + 2 Hydrogen peroxide + 4 H+ + 2 superoxide in the cytosol. Catalase (EC 1.11.1.6), encoded by BCER98_RS04825 [WP_011983963.1] or BCER98_RS04825.
- cis,cis-2-amino-3-(3-oxoprop-1-enyl)but-2-enedioate + H+ -> 2-aminomuconate 6-semialdehyde(1-) + CO2 in the cytosol. Picolinic Acid Decarboxylase (EC 4.1.1.45), encoded by pckA [WP_012095897.1].
- 5-Methyltetrahydrofolate + Serotonin <-> 5-Methoxytryptamine + H+ + 5,6,7,8-Tetrahydrofolate in the cytosol. serotonin O-methyltransferase, encoded by BCER98_RS05105 or BCER98_RS05105 [WP_011984017.1].
- C-(3-Indolyl)-glycerol 3-phosphate <-> Glyceraldehyde 3-phosphate + Indole in the cytosol. (1S,2R)-1-C-(indol-3-yl)glycerol 3-phosphate (EC 4.2.1.20), encoded by hemB [BCER98_RS16040].
- Indole + L-serine -> H2O + L-tryptophan in the cytosol. tryptophan synthase (indole) (EC 4.2.1.122, 4.2.1.20), encoded by hemB [BCER98_RS16040].
- O2 + L-tryptophan -> N-formyl-L-kynurenine in the cytosol. L-Tryptophan:Oxygen 2, 3-Oxidoreductase (Decyclizing) (EC 1.13.11.11, 1.13.11.52), encoded by (kynA [WP_012094382.1] or kynA [BCER98_RS09790]) or (kynA [BCER98_RS09790] or kynA [WP_012094382.1]).
- N-formyl-L-kynurenine + H2O -> L-kynurenine + Formate + H+ in the cytosol. N-Formyl-L-Kynurenine Amidohydrolase (EC 3.5.1.9), encoded by kynB [BCER98_RS09795] or kynB [WP_012094383.1].

Genes: BCER98_RS19480, BCER98_RS13770, BCER98_RS18190, WP_012096311.1, pruA, 315749.4.975_1.peg, BCER98_RS20400, BCER98_RS20395, prpB, asd, kynB, kynU, BCER98_RS04825, pckA, BCER98_RS05105, kynA, hemB